L-serine biosynthesis in Knoellia remsis

Class: Amino-acid biosynthesis. Proteins placed by automatic annotation (unreviewed entries).

Sub-pathway: L-serine from 3-phospho-D-glycerate
Step 1 of 3: phosphoglycerate dehydrogenase (EC 1.1.1.95); 2-oxoglutarate reductase (EC 1.1.1.399). Genes: BCF74_10663 (A0A2T0UTR3)
  (2R)-3-phosphoglycerate + NAD(+) = 3-phosphooxypyruvate + NADH + H(+) [RHEA:12641]
  (R)-2-hydroxyglutarate + NAD(+) = 2-oxoglutarate + NADH + H(+) [RHEA:49612]
Step 2 of 3: phosphoserine transaminase (EC 2.6.1.52). Genes: serC (BCF74_12715, A0A2T0U6F8)
  O-phospho-L-serine + 2-oxoglutarate = 3-phosphooxypyruvate + L-glutamate [RHEA:14329]
  4-(phosphooxy)-L-threonine + 2-oxoglutarate = (R)-3-hydroxy-2-oxo-4-phosphooxybutanoate + L-glutamate [RHEA:16573]
Step 3 of 3: phosphoserine phosphatase (EC 3.1.3.3). Genes: BCF74_1471 (A0A2T0TTC7)
  O-phospho-L-serine + H2O = L-serine + phosphate [RHEA:21208]
  O-phospho-D-serine + H2O = D-serine + phosphate [RHEA:24873]
